beta-Lactam resistance - Escherichia sp. E4742
KEGG pathway esz01501
Organism: Escherichia sp. E4742 (Prokaryotes > Bacteria > Enterobacteria > Escherichia)
Projected from a reference pathway through KEGG orthologs, so not all of it need apply to this organism.
Class: Human Diseases > Drug resistance: antimicrobial

Interactions and regulation (reference wiring, genes placed by orthology):
  Key: -> activation, -| inhibition, => induced expression, =| repressed expression, --- binding, -+- dissociation, ..> indirect effect, -/- lost interaction, ... state change.
  ompF/FEM44_24780 [ompF] -> beta-Lactam antibiotics
  beta-Lactam antibiotics -> ampG (indirect effect)
  ampG -> nagZ (indirect effect)
  ompC -> beta-Lactam antibiotics
  blaEC -| beta-Lactam antibiotics

Genes:
  ompF (FEM44_19220): porin OmpF [K09476]
  FEM44_24780: porin [K09476]
  ompC (FEM44_01305): porin OmpC [K09475]
  ampG (FEM44_16705): muropeptide MFS transporter AmpG [K08218]
  nagZ (FEM44_20355): beta-N-acetylhexosaminidase [K01207; EC 3.2.1.52]
  blaEC (FEM44_13415): BlaEC family class [K01467; EC 3.5.2.6]
